LPS core biosynthesis in Vicingus serpentipes

Class: Bacterial outer membrane biogenesis. Proteins placed by automatic annotation (unreviewed entries).

Member: lipid IVA 3-deoxy-D-manno-octulosonic acid transferase (EC 2.4.99.12). Genes: FRY74_01310 (A0A5C6RX22)
  lipid IVA (E. coli) + CMP-3-deoxy-beta-D-manno-octulosonate = alpha-Kdo-(2->6)-lipid IVA (E. coli) + CMP + H(+) [RHEA:28066]
